Phenylalanine, tyrosine and tryptophan biosynthesis - Fontisubflavum oceani
KEGG pathway rhoc00400
Organism: Fontisubflavum oceani (Prokaryotes > Bacteria > Alphaproteobacteria > Fontisubflavum)
The steps and any description are KEGG's general ones. This genome's genes are matched to them by orthology.
Class: Metabolism > Amino acid metabolism

Phenylalanine biosynthesis, chorismate => phenylpyruvate => phenylalanine (module M00024, complete in this genome)
1. Chorismate <=> Prephenate (R01715, EC 5.4.99.5). Catalysed by chorismate mutase: QTA57_02165.
2. Prephenate => Phenylpyruvate. Prephenate <=> Phenylpyruvate + H2O + CO2 (R01373, EC 4.2.1.51). Catalysed by prephenate dehydratase: QTA57_03240.
3. Phenylpyruvate <=> L-Phenylalanine. L-Phenylalanine + 2-Oxoglutarate <=> Phenylpyruvate + L-Glutamate (R00694, EC 2.6.1.1, 2.6.1.57, 2.6.1.9). Catalysed by aspartate aminotransferase: QTA57_16490; histidinol-phosphate aminotransferase: hisC (QTA57_02405); aromatic-amino-acid transaminase: QTA57_06605.

Tyrosine biosynthesis, chorismate => arogenate => tyrosine (module M00040, complete in this genome)
1. Chorismate <=> Prephenate. Reaction R01715 (QTA57_02165), as in step 1 of module M00024.
2. Prephenate => L-Arogenate. Oxaloacetate + L-Arogenate <=> L-Aspartate + Prephenate (R01731, EC 2.6.1.57). Catalysed by aromatic-amino-acid transaminase: QTA57_06605.
3. L-Arogenate => L-Tyrosine. L-Arogenate + NAD+ <=> L-Tyrosine + CO2 + NADH + H+ (R00732, EC 1.3.1.43). Catalysed by cyclohexadieny/prephenate dehydrogenase: QTA57_02400.

Shikimate pathway, phosphoenolpyruvate + erythrose-4P => chorismate (module M00022, partly present)
1. Phosphoenolpyruvate + D-Erythrose 4-phosphate => 2-Dehydro-3-deoxy-D-arabino-heptonate 7-phosphate. Phosphoenolpyruvate + D-Erythrose 4-phosphate + H2O <=> 2-Dehydro-3-deoxy-D-arabino-heptonate 7-phosphate + Orthophosphate (R01826, EC 2.5.1.54). Catalysed by 3-deoxy-7-phosphoheptulonate synthase: QTA57_14600.
2. 2-Dehydro-3-deoxy-D-arabino-heptonate 7-phosphate => 3-Dehydroquinate. 2-Dehydro-3-deoxy-D-arabino-heptonate 7-phosphate <=> 3-Dehydroquinate + Orthophosphate (R03083, EC 4.2.3.4). Catalysed by 3-dehydroquinate synthase: QTA57_14765.
3. 3-Dehydroquinate <=> 3-Dehydroshikimate. 3-Dehydroquinate <=> 3-Dehydroshikimate + H2O (R03084, EC 4.2.1.10). Catalysed by 3-dehydroquinate dehydratase II: aroQ (QTA57_13630).
4. 3-Dehydroshikimate <=> Shikimate. Shikimate + NADP+ <=> 3-Dehydroshikimate + NADPH + H+ (R02413, EC 1.1.1.25). Catalysed by shikimate dehydrogenase: QTA57_04855.
5. Shikimate => Shikimate 3-phosphate. ATP + Shikimate <=> ADP + Shikimate 3-phosphate (R02412, EC 2.7.1.71). Catalysed by shikimate kinase: QTA57_14775.
6. Shikimate 3-phosphate <=> 5-O-(1-Carboxyvinyl)-3-phosphoshikimate. Reaction R03460. No gene is listed for this step.
7. 5-O-(1-Carboxyvinyl)-3-phosphoshikimate => Chorismate. 5-O-(1-Carboxyvinyl)-3-phosphoshikimate <=> Chorismate + Orthophosphate (R01714, EC 4.2.3.5). Catalysed by chorismate synthase: aroC (QTA57_06100).

Tryptophan biosynthesis, chorismate => tryptophan (module M00023, partly present)
1. Chorismate => Anthranilate. Chorismate + Ammonia <=> Anthranilate + Pyruvate + H2O (R00985, EC 4.1.3.27). Catalysed by anthranilate synthase component II: QTA57_12465. Alternatively: Chorismate + L-Glutamine <=> Anthranilate + Pyruvate + L-Glutamate (R00986, EC 4.1.3.27). Catalysed by anthranilate synthase component II: QTA57_12465.
2. Anthranilate <=> N-(5-Phospho-D-ribosyl)anthranilate. N-(5-Phospho-D-ribosyl)anthranilate + Diphosphate <=> Anthranilate + 5-Phospho-alpha-D-ribose 1-diphosphate (R01073, EC 2.4.2.18). Catalysed by anthranilate phosphoribosyltransferase: trpD (QTA57_12460).
3. N-(5-Phospho-D-ribosyl)anthranilate <=> 1-(2-Carboxyphenylamino)-1-deoxy-D-ribulose 5-phosphate (R03509, EC 5.3.1.24). Catalysed by phosphoribosylanthranilate isomerase: QTA57_08070.
4. 1-(2-Carboxyphenylamino)-1-deoxy-D-ribulose 5-phosphate <=> Indoleglycerol phosphate. 1-(2-Carboxyphenylamino)-1-deoxy-D-ribulose 5-phosphate <=> Indoleglycerol phosphate + CO2 + H2O (R03508, EC 4.1.1.48). Catalysed by indole-3-glycerol phosphate synthase: trpC (QTA57_12455).
5. Indoleglycerol phosphate <=> L-Tryptophan. L-Serine + Indoleglycerol phosphate <=> L-Tryptophan + D-Glyceraldehyde 3-phosphate + H2O (R02722, EC 4.2.1.20). Catalysed by tryptophan synthase alpha chain: trpA (QTA57_08260); tryptophan synthase beta chain: trpB (QTA57_08080).

Tyrosine biosynthesis, chorismate => HPP => tyrosine (module M00025, partly present)
1. Chorismate <=> Prephenate. Reaction R01715 (QTA57_02165), as in step 1 of module M00024.
2. Prephenate <=> 3-(4-Hydroxyphenyl)pyruvate. Prephenate + NAD+ <=> 3-(4-Hydroxyphenyl)pyruvate + CO2 + NADH + H+ (R01728, EC 1.3.1.12). Catalysed by cyclohexadieny/prephenate dehydrogenase: QTA57_02400.
3. 3-(4-Hydroxyphenyl)pyruvate <=> L-Tyrosine. L-Tyrosine + 2-Oxoglutarate <=> 3-(4-Hydroxyphenyl)pyruvate + L-Glutamate (R00734, EC 2.6.1.1, 2.6.1.57, 2.6.1.9). Catalysed by aspartate aminotransferase: QTA57_16490; histidinol-phosphate aminotransferase: hisC; aromatic-amino-acid transaminase: QTA57_06605.

Further reactions
  L-Arogenate => L-Phenylalanine. L-Arogenate <=> L-Phenylalanine + H2O + CO2 (R00691, EC 4.2.1.51). Catalysed by prephenate dehydratase: QTA57_03240.
  Indoleglycerol phosphate <=> Indole. Indoleglycerol phosphate <=> Indole + D-Glyceraldehyde 3-phosphate (R02340, EC 4.2.1.20). Catalysed by tryptophan synthase alpha chain: trpA; tryptophan synthase beta chain: trpB.
  Indole => L-Tryptophan. L-Serine + Indole <=> L-Tryptophan + H2O (R00674, EC 4.2.1.20). Catalysed by tryptophan synthase alpha chain: trpA; tryptophan synthase beta chain: trpB.

Modules complete in this genome
  Phenylalanine biosynthesis, chorismate => phenylpyruvate => phenylalanine (M00024)
  Tyrosine biosynthesis, chorismate => arogenate => tyrosine (M00040)
